One subsystem of Gut microbiome atlas model msp_0510, a genome-scale metabolic model of [Clostridium] glycyrrhizinilyticum (metagenomic species pangenome msp_0510): 8 reactions.
The model file names no subsystems; reactions are grouped by the subsystem or pathway that their identifiers have in BiGG, VMH, KEGG or MetaCyc, so a group may be only a fragment of its pathway.

reaction | equation | compartment | EC | gene rule | PMID
ATP:pyridoxal 5'-phosphotransferase | ATP + Pyridoxal -> ADP + Pyridoxal phosphate | cytosol | 2.7.1.35 | - | -
ATP:pyridoxal 5'-phosphotransferase | ATP + Pyridoxol -> ADP + Pyridoxine phosphate | cytosol | 2.7.1.35 | - | -
ATP:pyridoxal 5'-phosphotransferase | ATP + PM -> ADP + Pyridoxamine phosphate | cytosol | 2.7.1.35 | - | -
O-Phospho-4-hydroxy-L-threonine:2-oxoglutarate aminotransferase | 2-Oxoglutarate + 4-(Phosphonooxy)-threonine <-> L-Glutamate + 2-Oxo-3-hydroxy-4-phosphobutanoate | cytosol | 2.6.1.52 | - | -
O-Phospho-4-hydroxy-L-threonine phospho-lyase (adding water) | H2O + 4-(Phosphonooxy)-threonine -> Phosphate + H+ + 4-Hydroxy-L-threonine | cytosol | 4.2.3.1 | - | -
NAD-dependent threonine 4-phosphate dehydrogenase | NAD + 4-(Phosphonooxy)-threonine <-> NADH + H+ + 2-Amino-3-oxo-4-phosphonooxybutyrate | cytosol | 1.1.1.262 | - | -
rxn05116 | H+ + 2-Amino-3-oxo-4-phosphonooxybutyrate -> CO2 + 3-Amino-2-oxopropyl phosphate | cytosol | - | - | -
pyridoxine 5'-phosphate synthase | 1-deoxy-D-xylulose5-phosphate + 3-Amino-2-oxopropyl phosphate -> 2 H2O + Phosphate + 2 H+ + Pyridoxine phosphate | cytosol | 2.6.99.2 | - | -

Subsystem: Vitamin B6 metabolism